Ether lipid biosynthesis in Callithrix jacchus

Class: Glycerolipid metabolism. Proteins placed by automatic annotation (unreviewed entries).

Member: alkylglycerone-phosphate synthase (EC 2.5.1.26). Genes: AGPS (A0A2R8MAJ2)
  a long chain fatty alcohol + a 1-acylglycerone 3-phosphate = a 1-O-alkylglycerone 3-phosphate + a long-chain fatty acid + H(+) [RHEA:36171]
Member: alkylglycerone-phosphate synthase (EC 2.5.1.26). Genes: AGPS (F7IJC2)
  a long chain fatty alcohol + a 1-acylglycerone 3-phosphate = a 1-O-alkylglycerone 3-phosphate + a long-chain fatty acid + H(+) [RHEA:36171]
  1-hexadecanoylglycerone 3-phosphate + hexadecan-1-ol = 1-O-hexadecylglycerone 3-phosphate + hexadecanoate + H(+) [RHEA:40659]
  1-hexadecanoylglycerone 3-phosphate + a long-chain fatty acid = a 1-acylglycerone 3-phosphate + hexadecanoate [RHEA:40727]
Member: alkylglycerone-phosphate synthase (EC 2.5.1.26). Genes: AGPS (F7IJA4)
  a long chain fatty alcohol + a 1-acylglycerone 3-phosphate = a 1-O-alkylglycerone 3-phosphate + a long-chain fatty acid + H(+) [RHEA:36171]
  1-hexadecanoylglycerone 3-phosphate + a long-chain fatty acid = a 1-acylglycerone 3-phosphate + hexadecanoate [RHEA:40727]
  1-hexadecanoylglycerone 3-phosphate + hexadecan-1-ol = 1-O-hexadecylglycerone 3-phosphate + hexadecanoate + H(+) [RHEA:40659]
